CMP-3-deoxy-D-manno-octulosonate biosynthesis in Rubritalea squalenifaciens DSM 18772

Class: Nucleotide-sugar biosynthesis. Proteins placed by automatic annotation (unreviewed entries).

Sub-pathway: CMP-3-deoxy-D-manno-octulosonate from 3-deoxy-D-manno-octulosonate and CTP
Step 1 of 1: 3-deoxy-manno-octulosonate cytidylyltransferase (EC 2.7.7.38). Genes: kdsB (SAMN02745181_1594, A0A1M6HW44)
  3-deoxy-alpha-D-manno-oct-2-ulosonate + CTP = CMP-3-deoxy-beta-D-manno-octulosonate + diphosphate [RHEA:23448]
